One subsystem of Rathayibacter_sp__Leaf296_SEED_model (roschlec/phdproject), a genome-scale metabolic model of Rathayibacter sp. Leaf296: 7 reactions and 7 genes.
The model file names no subsystems; reactions are grouped by the subsystem or pathway that their identifiers have in BiGG, VMH, KEGG or MetaCyc, so a group may be only a fragment of its pathway.

1. 1D myo Inositol 1 phosphate phosphohydrolase, EC 3.1.3.25
   H2O + Inositol 1-phosphate => Phosphate + L-Inositol  (cytosol_0)
   Genes: fig|1736327.6.peg.2369

2. 2 Deoxy 5 keto D gluconic acid 6 phosphate Dihydroxyacetone phosphate lyase, EC 4.1.2.29
   DKHP <=> Glycerone-phosphate + 3-Oxopropanoate  (cytosol_0)
   Genes: fig|1736327.6.peg.3517

3. myo inositol hexakisphosphate 4 phosphohydrolase, EC 3.1.3.26, 3.1.3.62
   H2O + Phytate <=> Phosphate + H+ + Inositol 1,2,3,5,6-pentakisphosphate  (cytosol_0)
   Genes: fig|1736327.6.peg.1747

4. 1D myo Inositol 4 phosphate phosphohydrolase, EC 3.1.3.25
   H2O + Inositol 4-phosphate => Phosphate + L-Inositol  (cytosol_0)
   Genes: fig|1736327.6.peg.2369

5. 2,4,6/3,5-Pentahydroxycyclohexanone hydro-lyase, EC 4.2.1.44
   2-Inosose => H2O + DKDI  (cytosol_0)
   Genes: fig|1736327.6.peg.3585 or fig|1736327.6.peg.491

6. 3D 3 54 Trihydroxycyclohexane 1 2 dione acylhydrolase decyclizing, EC 3.7.1.-, 3.7.1.22
   H2O + DKDI => H+ + 5-Deoxy glucuronic acid  (cytosol_0)
   Genes: fig|1736327.6.peg.2

7. 5 Deoxy glucuranate isomerase, EC 5.3.1.-
   5-Deoxy glucuronic acid <=> DKH  (cytosol_0)
   Genes: fig|1736327.6.peg.1

Subsystem: Inositol phosphate metabolism